L-proline biosynthesis in Salinomyces thailandicus

Class: Amino-acid biosynthesis. Proteins placed by automatic annotation (unreviewed entries).

Sub-pathway: L-glutamate 5-semialdehyde from L-glutamate
Step 2 of 2: glutamate-5-semialdehyde dehydrogenase (EC 1.2.1.41). Genes: B0A50_07193 (A0A4U0TMH0)
  L-glutamate 5-semialdehyde + phosphate + NADP(+) = L-glutamyl 5-phosphate + NADPH + H(+) [RHEA:19541]

Sub-pathway: L-glutamate 5-semialdehyde from L-ornithine
Step 1 of 1: ornithine aminotransferase (EC 2.6.1.13). Genes: B0A50_04836 (A0A4U0U0W8)
  a 2-oxocarboxylate + L-ornithine = L-glutamate 5-semialdehyde + an L-alpha-amino acid [RHEA:13877]

Sub-pathway: L-proline from L-glutamate 5-semialdehyde
Step 1 of 1: pyrroline-5-carboxylate reductase (EC 1.5.1.2). Genes: B0A50_06126 (A0A4U0TT05)
  L-proline + NADP(+) = (S)-1-pyrroline-5-carboxylate + NADPH + 2 H(+) [RHEA:14109]
